Carbohydrate-active enzymes of one genome, by CAZy family (locus or protein name [GenBank protein]).
Glycoside Hydrolases (GH) in 82 proteins; GlycosylTransferases (GT) in 45 proteins; Polysaccharide Lyases (PL) in 1 proteins; Carbohydrate Esterases (CE) in 3 proteins; Carbohydrate-Binding Modules (CBM) in 16 proteins

GH2
  ISN30_17030 [QSQ29926.1]
  ISN30_18965 [QSQ32348.1]
  ISN30_17045 [QSQ29928.1]
  ISN30_09410 [QSQ32200.1]
GH3
  ISN30_10920 [QSQ28887.1]
  ISN30_14560 [QSQ29497.1]
  ISN30_00505 [QSQ30448.1]
  ISN30_09235 (NagZ) [QSQ31924.1]
  ISN30_02920 [QSQ32091.1]
  ISN30_17035 [QSQ29927.1]
GH4
  ISN30_00645 [QSQ30476.1]
GH5
  ISN30_01955 [QSQ30694.1]
  ISN30_01950 [QSQ30693.1]
  ISN30_01960 [QSQ30695.1]
GH5+CBM2
  ISN30_04965 [QSQ31203.1]
GH6
  ISN30_17170 [QSQ29943.1]
GH9
  ISN30_10580 [QSQ28832.1]
GH10
  ISN30_02970 [QSQ30867.1]
  ISN30_02960 [QSQ30865.1]
GH13
  ISN30_00035 (TreS) [QSQ30365.1]
  ISN30_18710 [QSQ30205.1]
GH15
  ISN30_03460 [QSQ30948.1]
  ISN30_17510 [QSQ29998.1]
GH18
  ISN30_17020 [QSQ29925.1]
GH20
  ISN30_17025 [QSQ32318.1]
GH23
  ISN30_15145 [QSQ29591.1]
  ISN30_18915 [QSQ30237.1]
  ISN30_04950 [QSQ31200.1]
GH23+CBM50
  ISN30_10115 [QSQ28754.1]
  ISN30_07535 [QSQ31651.1]
GH28
  ISN30_10690 [QSQ28852.1]
  ISN30_19190 [QSQ30281.1]
GH29
  ISN30_09135 [QSQ32195.1]
  ISN30_17015 [QSQ29924.1]
GH30
  ISN30_09405 [QSQ31954.1]
GH31
  ISN30_10845 [QSQ28876.1]
  ISN30_12515 [QSQ32243.1]
GH33
  ISN30_17100 [QSQ29936.1]
GH35
  ISN30_10490 [QSQ32214.1]
  ISN30_17070 [QSQ29932.1]
GH37
  ISN30_04955 (TreA) [QSQ31201.1]
GH42
  ISN30_04890 [QSQ31193.1]
GH43
  ISN30_02990 [QSQ30870.1]
  ISN30_10515 [QSQ28820.1]
GH43+CBM91
  ISN30_02915 [QSQ30858.1]
  ISN30_02405 [QSQ30765.1]
GH51
  ISN30_09050 [QSQ32194.1]
GH67
  ISN30_02900 [QSQ30855.1]
GH73
  ISN30_11775 (FlgJ) [QSQ29037.1]
GH77
  ISN30_19445 (MalQ) [QSQ30324.1]
GH89
  ISN30_18960 [QSQ32347.1]
GH92
  ISN30_00045 (fragment) [QSQ30367.1]
  ISN30_17065 [QSQ29931.1]
GH94
  ISN30_03115 [QSQ30887.1]
GH97
  ISN30_09025 [QSQ31885.1]
GH98+CBM35
  ISN30_06475 [QSQ31472.1]
GH103
  ISN30_02020 [QSQ32079.1]
  ISN30_11020 [QSQ28904.1]
  ISN30_19185 (MltB) [QSQ30280.1]
GH108
  ISN30_13930 [QSQ29398.1]
GH113
  ISN30_06020 [QSQ32144.1]
GH121
  ISN30_10510 [QSQ32216.1]
GH125
  ISN30_17060 [QSQ29930.1]
GH127
  ISN30_16140 [QSQ29766.1]
GH144
  ISN30_13175 [QSQ29264.1]
GH146
  ISN30_09020 [QSQ31884.1]
  ISN30_10530 [QSQ28822.1]
GH186
  ISN30_02795 [QSQ30834.1]
GH189+GH94
  ISN30_08065 [QSQ32163.1]
GHnc
  ISN30_14960 [QSQ29560.1]
  ISN30_00440 [QSQ30436.1]
  ISN30_08970 [QSQ31876.1]
  ISN30_07730 (MltG) [QSQ31685.1]
  ISN30_19180 [QSQ30279.1]
GHnc+GH13
  ISN30_00040 [QSQ30366.1]
GT1
  ISN30_00840 [QSQ32054.1]
GT2
  ISN30_06000 [QSQ31391.1]
  ISN30_03415 [QSQ30939.1]
  ISN30_06010 [QSQ32143.1]
  ISN30_03210 [QSQ30906.1]
  ISN30_08100 [QSQ31738.1]
  ISN30_05125 [QSQ31233.1]
  ISN30_05635 [QSQ32135.1]
  ISN30_16820 [QSQ29891.1]
  ISN30_00120 [QSQ30378.1]
  ISN30_19410 (MdoH) [QSQ30321.1]
  ISN30_12065 [QSQ29091.1]
  ISN30_05655 (fragment) [QSQ32378.1]
  ISN30_05060 [QSQ31220.1]
GT2+GT2
  ISN30_05640 [QSQ31328.1]
  ISN30_11655 [QSQ29014.1]
GT2+GTnc
  ISN30_08295 [QSQ31773.1]
GT4
  ISN30_14795 [QSQ29537.1]
  ISN30_12105 [QSQ29099.1]
  ISN30_18575 [QSQ30182.1]
  ISN30_12100 [QSQ29098.1]
  ISN30_07400 [QSQ31632.1]
GT5
  ISN30_19430 (GlgA) [QSQ30323.1]
GT9
  ISN30_07580 [QSQ31658.1]
GT19
  ISN30_15730 (LpxB) [QSQ29697.1]
GT20
  ISN30_17515 (OtsA) [QSQ29999.1]
  ISN30_03100 [QSQ30885.1]
GT26
  ISN30_14770 [QSQ29533.1]
GT28
  ISN30_06265 (MurG) [QSQ31436.1]
GT30
  ISN30_18560 (WaaA) [QSQ30179.1]
GT41
  ISN30_06880 [QSQ31539.1]
GT51
  ISN30_16825 (MtgA) [QSQ29892.1]
  ISN30_08300 (MrcB) [QSQ31774.1]
  ISN30_07875 (PbpC) [QSQ31706.1]
  ISN30_18210 [QSQ30114.1]
GT70
  ISN30_14780 [QSQ32281.1]
GT94
  ISN30_14790 [QSQ29536.1]
GT119
  ISN30_06260 (FtsW) [QSQ31435.1]
  ISN30_19200 (RodA) [QSQ30283.1]
GT121
  ISN30_00125 [QSQ30379.1]
  ISN30_18570 [QSQ30181.1]
GT138
  ISN30_15955 [QSQ29737.1]
GTnc
  ISN30_00130 [QSQ30380.1]
  ISN30_05970 [QSQ31385.1]
PL4
  ISN30_18785 [QSQ30217.1]
CE9
  ISN30_18930 (NagA) [QSQ30239.1]
CE11
  ISN30_06295 [QSQ31442.1]
CE20
  ISN30_02905 [QSQ30856.1]
CBM13+CBM13
  ISN30_08425 [QSQ32170.1]
CBM48+GH13
  ISN30_19440 (TreZ) [QSQ32360.1]
  ISN30_11215 (GlgX) [QSQ28936.1]
  ISN30_19435 [QSQ32359.1]
  ISN30_00030 (GlgB) [QSQ30364.1]
  ISN30_19460 (GlgX) [QSQ30326.1]
CBM50
  ISN30_13435 [QSQ29307.1]
  ISN30_00155 [QSQ30385.1]
  ISN30_00360 [QSQ30422.1]
CBM63
  ISN30_18975 [QSQ30245.1]

Name of this entry: Xanthomonas translucens pv. translucens Km7.